Organism: Solidesulfovibrio magneticus RS-1. Proteins placed by automatic annotation (unreviewed entries).

Sub-pathway: D-alanine from L-alanine
Step 1 of 1: alanine racemase (EC 5.1.1.1). Genes: alr (DMR_17650, C4XQ91)
  L-alanine = D-alanine [RHEA:20249]

Pathway: D-alanine biosynthesis (amino-acid biosynthesis) in Solidesulfovibrio magneticus RS-1.
